Carbohydrate-active enzymes of one genome, by CAZy family (locus or protein name [GenBank protein]).
Glycoside Hydrolases (GH) in 657 proteins; GlycosylTransferases (GT) in 736 proteins; Polysaccharide Lyases (PL) in 57 proteins; Carbohydrate Esterases (CE) in 134 proteins; Auxiliary Activitys (AA) in 61 proteins; Carbohydrate-Binding Modules (CBM) in 172 proteins

GH1 (88): myrosinase (MyroA) (fragment) [AAF14573.1]; myrosinase (MyroC) (fragment) [AAF14569.1]; myrosinase 1 (fragment) [AAK49406.1]; BRAA09T39181Z [VDC61570.1]; BRAA09T36702Z (fragment) [VDC59091.1]; BRAA06T24275Z [VDC65735.1]; BRAA09T40672Z [VDC63061.1]; BRAA09T38975Z (fragment) [VDC61364.1]; BRAA06T27162Z (fragment) [VDC68622.1]; BRAA09T36700Z [VDC59089.1]; BRAA09T37468Z [VDC59857.1]; BRAA09T40873Z [VDC63262.1]; BRAA09T40673Z (fragment) [VDC63062.1]; BRAA06T23399Z [VDC64859.1]; BRAA09T40674Z (fragment) [VDC63063.1]; BRAA09T39493Z [VDC61882.1]; BRAA06T25718Z [VDC67178.1]; BRAA09T40671Z [VDC63060.1]; BRAA03T13532Z [VDC82314.1]; BRAA05T19437Z [VDC69723.1]; BRAA05T20859Z (fragment) [VDC71145.1]; BRAA01T01252Z [VDC74750.1]; BRAA05T20801Z [VDC71087.1]; BRAA05T19440Z (fragment) [VDC69726.1]; BRAA01T03410Z [VDC76908.1]; BRAA01T03203Z [VDC76701.1]; BRAA05T20535Z [VDC70821.1]; BRAA03T14370Z (fragment) [VDC83152.1]; BRAA01T04308Z [VDC77806.1]; BRAA05T19436Z [VDC69722.1]; BRAA05T20217Z [VDC70503.1]; BRAA05T22436Z (fragment) [VDC72722.1]; BRAA03T14369Z [VDC83151.1]; BRAA03T12106Z [VDC80888.1]; BRAA03T12779Z [VDC81561.1]; BRAA05T20900Z [VDC71186.1]; BRAA05T19439Z [VDC69725.1]; BRAA02T07068Z [VDC88931.1]; BRAA05T22751Z [VDC73037.1]; BRAA05T19019Z (fragment) [VDC69305.1]; BRAA05T19441Z [VDC69727.1]; BRAA01T04433Z [VDC77931.1]; BRAA01T03703Z [VDC77201.1]; BRAA05T19435Z [VDC69721.1]; BRAA03T10527Z [VDC79309.1]; BRAA01T03705Z (fragment) [VDC77203.1]; BRAA01T03471Z [VDC76969.1]; BRAA05T20860Z [VDC71146.1]; BRAA05T22750Z [VDC73036.1]; BRAA01T04570Z [VDC78068.1]; BRAA01T03704Z (fragment) [VDC77202.1]; BRAA05T20215Z (fragment) [VDC70501.1]; BRAA05T19434Z [VDC69720.1]; BRAA03T10528Z [VDC79310.1]; BRAA05T22872Z [VDC73158.1]; BRAA01T02175Z (fragment) [VDC75673.1]; BRAA02T08880Z [VDC92546.1]; BRAA07T28516Z [VDC96429.1]; BRAA04T18760Z (fragment) [VDD16050.1]; BRAA08T33538Z [VDD04410.1]; BRAA08T33158Z [VDD03681.1]; BRAA08T34679Z [VDD06689.1]; BRAA04T17782Z [VDD14082.1]; BRAA04T18793Z [VDD16113.1]; BRAA02T08914Z [VDC92613.1]; BRAA10T42950Z (fragment) [VDD17237.1]; BRAA04T15775Z [VDD10069.1]; BRAA04T15906Z [VDD10332.1]; BRAA04T18940Z [VDD16407.1]; BRAA07T30137Z (fragment) [VDC99663.1]; BRAA08T33155Z [VDD03678.1]; BRAA08T35098Z [VDD07529.1]; BRAA07T28945Z (fragment) [VDC97282.1]; BRAA04T18796Z [VDD16119.1]; BRAA10T43277Z [VDD17564.1]; BRAA02T08882Z [VDC92550.1]; BRAA07T30802Z [VDD00992.1]; BRAA04T18795Z [VDD16117.1]; BRAA10T42426Z [VDD16713.1]; BRAA02T08878Z (fragment) [VDC92542.1]; BRAA07T30138Z [VDC99665.1]; BRAA07T28519Z [VDC96435.1]; BRAA08T32925Z (fragment) [VDD03448.1]; BRAA08T33148Z [VDD03671.1]; BRAA04T18035Z [VDD14589.1]; BRAA04T18794Z (fragment) [VDD16115.1]; BRAA10T42303Z (fragment) [VDD16590.1]; BRAA04T16701Z [VDD11913.1]
GH1+GH1 (1): BRAA05T19438Z [VDC69724.1]
GH2 (3): BRAA06T23793Z [VDC65253.1]; BRAA04T16238Z [VDD10991.1]; BRAA08T35397Z [VDD08127.1]
GH3 (25): BRAA06T26752Z [VDC68212.1]; BRAA06T25124Z [VDC66584.1]; BRAA09T37211Z (fragment) [VDC59600.1]; BRAA06T25132Z [VDC66592.1]; BRAA06T26071Z [VDC67531.1]; BRAA09T36116Z [VDC58505.1]; BRAA09T36520Z [VDC58909.1]; BRAA06T25125Z [VDC66585.1]; BRAA01T02514Z [VDC76012.1]; BRAA03T09560Z [VDC78342.1]; BRAA05T21841Z [VDC72127.1]; BRAA03T14133Z (fragment) [VDC82915.1]; BRAA02T05606Z [VDC86016.1]; BRAA03T10348Z [VDC79130.1]; BRAA10T42412Z [VDD16699.1]; BRAA07T31002Z [VDD01389.1]; BRAA10T44823Z [VDD20314.1]; BRAA10T44753Z [VDD20175.1]; BRAA07T31850Z [VDD02373.1]; BRAA10T43987Z [VDD18632.1]; BRAA07T30255Z [VDC99900.1]; BRAA02T09263Z [VDC93308.1]; BRAA04T15777Z [VDD10073.1]; BRAA10T45171Z [VDD21013.1]; BRAA02T08786Z [VDC92359.1]
GH5 (20): BRAA06T27137Z (fragment) [VDC68597.1]; BRAA09T36644Z [VDC59033.1]; BRAA09T41261Z [VDC63650.1]; BRAA09T41680Z (fragment) [VDC64069.1]; BRAA06T24056Z [VDC65516.1]; BRAA06T27136Z [VDC68596.1]; BRAA01T01724Z [VDC75222.1]; BRAA01T01905Z [VDC75403.1]; BRAA02T05338Z (fragment) [VDC85498.1]; BRAA01T01723Z [VDC75221.1]; BRAA01T01722Z (fragment) [VDC75220.1]; BRAA01T04217Z [VDC77715.1]; BRAA03T09389Z [VDC78171.1]; BRAA03T12844Z [VDC81626.1]; BRAA10T44312Z [VDD19283.1]; BRAA07T29470Z [VDC98328.1]; BRAA07T27799Z [VDC95012.1]; BRAA10T42383Z [VDD16670.1]; BRAA10T44314Z [VDD19287.1]; BRAA10T44248Z [VDD19155.1]
GH9 (37): BRAA06T24718Z [VDC66178.1]; BRAA09T35829Z [VDC58218.1]; BRAA06T25320Z [VDC66780.1]; BRAA09T42195Z [VDC64584.1]; BRAA09T38602Z (fragment) [VDC60991.1]; BRAA09T39646Z [VDC62035.1]; BRAA06T25609Z [VDC67069.1]; BRAA02T07048Z [VDC88892.1]; BRAA01T00023Z [VDC73521.1]; BRAA03T14576Z [VDC83358.1]; BRAA06T27743Z [VDC69203.1]; BRAA02T06384Z (fragment) [VDC87566.1]; BRAA03T14515Z [VDC83297.1]; BRAA06T27744Z [VDC69204.1]; BRAA05T20201Z [VDC70487.1]; BRAA02T06784Z [VDC88364.1]; BRAA03T11963Z [VDC80745.1]; BRAA03T11688Z [VDC80470.1]; BRAA05T19446Z [VDC69732.1]; BRAA01T01498Z [VDC74996.1]; BRAA02T07453Z [VDC89702.1]; BRAA01T01427Z [VDC74925.1]; BRAA01T00022Z [VDC73520.1]; BRASC37T46129Z [VDD23520.1]; BRAA04T18042Z [VDD14605.1]; BRAA07T31331Z [VDD01854.1]; BRAA07T29339Z [VDC98067.1]; BRAA08T32355Z [VDD02878.1]; BRAA04T18572Z [VDD15679.1]; BRAA07T30735Z [VDD00858.1]; BRAA07T31655Z [VDD02178.1]; BRAA04T16132Z (fragment) [VDD10777.1]; BRAA07T28837Z (fragment) [VDC97065.1]; BRAA02T09229Z (fragment) [VDC93241.1]; BRAA07T28357Z (fragment) [VDC96118.1]; BRAA07T29173Z (fragment) [VDC97733.1]; BRAA07T31275Z [VDD01798.1]
GH9+CBM49 (5): BRAA09T37081Z [VDC59470.1]; BRAA06T23616Z [VDC65076.1]; BRAA09T37119Z [VDC59508.1]; BRAA03T12112Z [VDC80894.1]; BRAA05T20988Z [VDC71274.1]
GH10 (2): BRAA03T15306Z [VDC84088.1]; BRAA07T28373Z [VDC96150.1]
GH13 (7): BRAA05T21187Z (fragment) [VDC71473.1]; BRAA05T21725Z [VDC72011.1]; BRAA01T02213Z [VDC75711.1]; BRAA07T31699Z [VDD02222.1]; BRAA10T45218Z (fragment) [VDD21106.1]; BRAA08T32527Z (fragment) [VDD03050.1]; BRAA08T32531Z (fragment) [VDD03054.1]
GH14 (16): BRAA09T35716Z [VDC58105.1]; BRAA06T23928Z (fragment) [VDC65388.1]; BRAA02T07934Z [VDC90663.1]; BRAA03T10226Z [VDC79008.1]; BRAA02T06019Z [VDC86841.1]; BRAA03T14120Z [VDC82902.1]; BRAA03T10689Z [VDC79471.1]; BRAA05T19549Z [VDC69835.1]; BRAA05T20249Z [VDC70535.1]; BRAA03T13491Z [VDC82273.1]; BRAA01T01946Z [VDC75444.1]; BRAA07T28594Z [VDC96583.1]; BRAA08T32124Z [VDD02647.1]; BRAA08T33272Z (fragment) [VDD03879.1]; BRAA08T33163Z [VDD03686.1]; BRAA10T44154Z [VDD18968.1]
GH16 (53): BRAA09T35897Z [VDC58286.1]; BRAA06T24014Z [VDC65474.1]; BRAA06T25255Z [VDC66715.1]; BRAA06T25716Z [VDC67176.1]; BRAA06T27273Z [VDC68733.1]; BRAA06T26188Z [VDC67648.1]; BRAA09T41552Z [VDC63941.1]; BRAA02T05912Z [VDC86629.1]; BRAA03T14698Z (fragment) [VDC83480.1]; BRAA03T15023Z [VDC83805.1]; BRAA01T01663Z [VDC75161.1]; BRAA03T15027Z [VDC83809.1]; BRAA02T05915Z (fragment) [VDC86635.1]; BRAA03T14699Z [VDC83481.1]; BRAA03T14257Z [VDC83039.1]; BRAA03T11275Z [VDC80057.1]; BRAA02T05916Z (fragment) [VDC86637.1]; BRAA03T10585Z [VDC79367.1]; BRAA03T13611Z [VDC82393.1]; BRAA01T00732Z [VDC74230.1]; BRAA03T12902Z [VDC81684.1]; BRAA02T05911Z [VDC86627.1]; BRAA01T02599Z [VDC76097.1]; BRAA05T21398Z [VDC71684.1]; BRAA05T19863Z [VDC70149.1]; BRAA03T15616Z [VDC84398.1]; BRAA03T12235Z [VDC81017.1]; BRAA03T09956Z [VDC78738.1]; BRAA01T01048Z [VDC74546.1]; BRAA02T08259Z [VDC91307.1]; BRAA01T02443Z [VDC75941.1]; BRAA03T15026Z [VDC83808.1]; BRAA01T00729Z [VDC74227.1]; BRAA01T00854Z [VDC74352.1]; BRAA03T12903Z [VDC81685.1]; BRAA01T01664Z [VDC75162.1]; BRAA02T05913Z [VDC86631.1]; BRAA08T32931Z [VDD03454.1]; BRAA07T28382Z [VDC96168.1]; BRAA10T43576Z [VDD17863.1]; BRAA08T35304Z [VDD07942.1]; BRAA08T33889Z [VDD05107.1]; BRAA07T28520Z [VDC96437.1]; BRAA04T18302Z [VDD15125.1]; BRAA07T27985Z [VDC95385.1]; BRAA10T43573Z [VDD17860.1]; BRAA08T33035Z [VDD03558.1]; BRAA10T44514Z [VDD19691.1]; BRAA08T33891Z [VDD05111.1]; BRAA07T28656Z [VDC96703.1]; BRAA08T33892Z [VDD05113.1]; BRAA10T43572Z [VDD17859.1]; BRAA10T43575Z [VDD17862.1]
GH17 (36): endo-β-1,3-glucanase (Bgl) [CAA54952.1]; β-1,3-glucanase (1,3 GLUCAN-BR-2) (fragment) [AAK00677.1]; ORF (fragment) [AAK00676.1]; BRAA09T40469Z (fragment) [VDC62858.1]; BRAA09T39167Z [VDC61556.1]; BRAA09T38891Z [VDC61280.1]; BRAA09T40468Z [VDC62857.1]; BRAA09T40331Z [VDC62720.1]; BRAA02T05579Z [VDC85966.1]; BRAA01T00970Z [VDC74468.1]; BRAA02T05568Z [VDC85944.1]; BRAA01T03882Z [VDC77380.1]; BRAA05T22183Z (fragment) [VDC72469.1]; BRAA03T14202Z [VDC82984.1]; BRAA02T07188Z [VDC89171.1]; BRAA06T27696Z [VDC69156.1]; BRAA05T22184Z (fragment) [VDC72470.1]; BRAA03T11898Z [VDC80680.1]; BRAA01T02038Z [VDC75536.1]; BRAA08T34427Z [VDD06195.1]; BRAA04T16047Z (fragment) [VDD10608.1]; BRAA10T44021Z [VDD18698.1]; BRAA04T16048Z (fragment) [VDD10610.1]; BRAA04T16045Z [VDD10604.1]; BRAA04T16050Z (fragment) [VDD10614.1]; BRAA07T30217Z [VDC99823.1]; BRAA08T33354Z [VDD04041.1]; BRAA04T16046Z [VDD10606.1]; BRAA10T44036Z [VDD18728.1]; BRAA07T30004Z [VDC99398.1]; BRAA07T29800Z [VDC98987.1]; BRAA07T30422Z (fragment) [VDD00236.1]; BRAA04T16049Z (fragment) [VDD10612.1]; BRAA07T29540Z [VDC98467.1]; BRAA07T29997Z [VDC99384.1]; BRAA04T16051Z (fragment) [VDD10616.1]
GH17+CBM43 (39): BRAA09T40287Z [VDC62676.1]; BRAA09T36535Z [VDC58924.1]; BRAA09T36297Z [VDC58686.1]; BRAA09T40289Z [VDC62678.1]; BRAA09T36733Z [VDC59122.1]; BRAA09T36886Z [VDC59275.1]; BRAA05T22817Z [VDC73103.1]; BRAA03T15368Z [VDC84150.1]; BRAA01T00818Z [VDC74316.1]; BRAA01T00659Z [VDC74157.1]; BRAA05T22394Z [VDC72680.1]; BRAA03T10342Z [VDC79124.1]; BRAA02T05599Z [VDC86002.1]; BRAA02T06045Z [VDC86893.1]; BRAA05T19646Z [VDC69932.1]; BRAA03T15096Z [VDC83878.1]; BRAA01T03252Z [VDC76750.1]; BRAA03T14764Z [VDC83546.1]; BRAA01T01944Z [VDC75442.1]; BRAA03T10721Z [VDC79503.1]; BRAA02T08239Z [VDC91268.1]; BRAA05T20566Z [VDC70852.1]; BRAA02T06415Z [VDC87626.1]; BRAA02T05868Z [VDC86542.1]; BRAA03T12697Z [VDC81479.1]; BRAA01T00385Z [VDC73883.1]; BRAA07T28650Z [VDC96691.1]; BRAA10T44193Z [VDD19043.1]; BRAA07T29924Z [VDC99238.1]; BRAA07T28585Z [VDC96565.1]; BRAA08T33927Z [VDD05183.1]; BRAA02T09275Z [VDC93331.1]; BRAA10T43646Z [VDD17953.1]; BRAA10T43487Z [VDD17774.1]; BRAA08T35241Z [VDD07815.1]; BRAA04T16162Z [VDD10838.1]; BRAA08T33028Z [VDD03551.1]; BRAA10T43620Z [VDD17907.1]; BRAA07T28435Z [VDC96269.1]
GH18 (6): acidic endochitinase (ChiA) (fragment) [AAF23420.1]; BRAA06T26414Z [VDC67874.1]; BRAA09T36311Z [VDC58700.1]; BRAA03T12303Z [VDC81085.1]; BRAA01T01112Z [VDC74610.1]; BRAA08T33438Z [VDD04209.1]
GH19 (10): chitinase (fragment) [AAK14963.1]; chitinase 1 (fragment) [AAK49401.1]; BrCLP2 [ABV89660.1]; BrCLP3 (fragment) [ABV89661.1]; BRAA09T35792Z [VDC58181.1]; BRAA01T04131Z [VDC77629.1]; BRAA08T35530Z [VDD08395.1]; BRAA10T42719Z [VDD17006.1]; BRASC35T46018Z (fragment) [VDD23222.1]; BRAA10T42389Z [VDD16676.1]
GH20 (3): BRAA09T42068Z [VDC64457.1]; BRAA04T16181Z [VDD10876.1]; BRAA07T30916Z [VDD01219.1]
GH27 (5): BRAA09T40380Z [VDC62769.1]; BRAA05T21252Z (fragment) [VDC71538.1]; BRAA02T04954Z [VDC84792.1]; BRAA02T04953Z [VDC84791.1]; BRAA02T08464Z (fragment) [VDC91719.1]
GH27+GH27 (1): BRAA03T09727Z [VDC78509.1]
GH28 (98): BRAA09T40646Z [VDC63035.1]; BRAA06T24936Z [VDC66396.1]; BRAA09T40833Z [VDC63222.1]; BRAA09T37370Z [VDC59759.1]; BRAA09T39613Z [VDC62002.1]; BRAA09T41837Z [VDC64226.1]; BRAA06T24466Z (fragment) [VDC65926.1]; BRAA06T24961Z [VDC66421.1]; BRAA06T26766Z [VDC68226.1]; BRAA09T42196Z [VDC64585.1]; BRAA09T40489Z [VDC62878.1]; BRAA09T40778Z [VDC63167.1]; BRAA09T37512Z [VDC59901.1]; BRAA09T42209Z [VDC64598.1]; BRAA06T23949Z [VDC65409.1]; BRAA06T23673Z [VDC65133.1]; BRAA06T27107Z [VDC68567.1]; BRAA06T26850Z [VDC68310.1]; BRAA06T26764Z [VDC68224.1]; BRAA06T27556Z [VDC69016.1]; BRAA01T00961Z (fragment) [VDC74459.1]; BRAA05T22187Z [VDC72473.1]; BRAA03T14510Z [VDC83292.1]; BRAA03T15239Z [VDC84021.1]; BRAA01T04357Z [VDC77855.1]; BRAA03T12725Z [VDC81507.1]; BRAA03T15451Z [VDC84233.1]; BRAA03T14196Z [VDC82978.1]; BRAA03T11657Z [VDC80439.1]; BRAA05T19393Z [VDC69679.1]; BRAA03T11120Z [VDC79902.1]; BRAA02T07371Z [VDC89539.1]; BRAA05T22102Z [VDC72388.1]; BRAA05T23005Z [VDC73291.1]; BRAA01T00467Z [VDC73965.1]; BRAA03T14545Z [VDC83327.1]; BRAA01T01452Z [VDC74950.1]; BRAA03T12722Z [VDC81504.1]; BRAA03T12666Z [VDC81448.1]; BRAA01T04356Z (fragment) [VDC77854.1]; BRAA03T12324Z [VDC81106.1]; BRAA03T11495Z [VDC80277.1]; BRAA03T12011Z [VDC80793.1]; BRAA03T11663Z [VDC80445.1]; BRAA02T07735Z [VDC90265.1]; BRAA05T19392Z [VDC69678.1]; BRAA03T11662Z [VDC80444.1]; BRAA05T19391Z [VDC69677.1]; BRAA05T22189Z [VDC72475.1]; BRAA03T13143Z [VDC81925.1]; BRAA05T19252Z (fragment) [VDC69538.1]; BRAA03T12734Z [VDC81516.1]; BRAA01T00566Z [VDC74064.1]; BRAA03T13095Z [VDC81877.1]; BRAA05T22772Z [VDC73058.1]; BRAA06T27563Z [VDC69023.1]; BRAA01T04359Z [VDC77857.1]; BRAA02T05364Z [VDC85544.1]; BRAA01T01413Z [VDC74911.1]; BRAA03T12724Z [VDC81506.1]; BRAA02T08711Z [VDC92209.1]; BRAA10T42707Z [VDD16994.1]; BRAA08T34507Z [VDD06349.1]; BRAA08T33777Z [VDD04887.1]; BRAA07T30914Z [VDD01215.1]; BRAA04T16925Z [VDD12360.1]; BRAA08T34748Z [VDD06829.1]; BRAA07T30008Z [VDC99406.1]; BRAA10T42403Z [VDD16690.1]; BRAA07T31253Z [VDD01776.1]; BRAA08T33772Z [VDD04878.1]; BRAA08T35654Z [VDD08642.1]; BRAA04T17437Z [VDD13393.1]; BRAA07T30229Z [VDC99847.1]; BRAA10T44278Z [VDD19215.1]; BRAA04T18049Z [VDD14617.1]; BRAA04T18769Z [VDD16066.1]; BRAA07T29141Z [VDC97668.1]; BRAA07T30905Z (fragment) [VDD01197.1]; BRAA02T08779Z [VDC92346.1]; BRAA08T35539Z [VDD08413.1]; BRAA04T18529Z [VDD15591.1]; BRAA10T42422Z [VDD16709.1]; BRAA04T18770Z (fragment) [VDD16068.1]; BRAA07T28093Z (fragment) [VDC95598.1]; BRAA07T31878Z [VDD02401.1]; BRAA08T34932Z [VDD07197.1]; BRAA07T30298Z [VDC99987.1]; BRAA07T28859Z [VDC97110.1]; BRAA02T08710Z [VDC92207.1]; BRAA08T35299Z [VDD07932.1]; BRAA04T16707Z [VDD11925.1]; BRAA08T34508Z [VDD06351.1]; BRAA07T29784Z [VDC98956.1]; BRAA02T08712Z (fragment) [VDC92211.1]; BRAA04T18768Z [VDD16064.1]; BRAA04T18641Z [VDD15819.1]; BRAA10T44465Z [VDD19593.1]
GH28+GH28 (1): BRAA04T18767Z (fragment) [VDD16062.1]
GH29 (1): BRAA04T17699Z [VDD13914.1]
GH31 (7): BRAA06T25994Z [VDC67454.1]; BRAA09T36492Z [VDC58881.1]; BRAA02T06582Z (fragment) [VDC87960.1]; BRAA01T03266Z [VDC76764.1]; BRAA01T03265Z [VDC76763.1]; BRAA03T09851Z [VDC78633.1]; BRAA07T30823Z [VDD01034.1]
GH32 (13): cell wall invertase 4 (fragment) [ACS34661.1]; BRAA09T37249Z [VDC59638.1]; BRAA06T23253Z [VDC64713.1]; BRAA09T36962Z [VDC59351.1]; BRAA06T24119Z [VDC65579.1]; BRAA09T41749Z [VDC64138.1]; BRAA05T22368Z [VDC72654.1]; BRAA01T04020Z [VDC77518.1]; BRAA05T22369Z [VDC72655.1]; BRAA03T11248Z [VDC80030.1]; BRAA04T16382Z [VDD11279.1]; BRAA10T44647Z [VDD19961.1]; BRAA04T18263Z [VDD15044.1]
GH32+GH32 (1): BRAA03T09868Z (fragment) [VDC78650.1]
GH33 (1): BRAA03T10577Z [VDC79359.1]
GH35 (34): BRAA06T25991Z [VDC67451.1]; BRAA06T25992Z [VDC67452.1]; BRAA06T23659Z [VDC65119.1]; BRAA01T04022Z [VDC77520.1]; BRAA01T03815Z [VDC77313.1]; BRAA03T11851Z [VDC80633.1]; BRAA05T21383Z [VDC71669.1]; BRAA03T10621Z [VDC79403.1]; BRAA01T01697Z [VDC75195.1]; BRAA01T00233Z [VDC73731.1]; BRAA02T07144Z (fragment) [VDC89082.1]; BRAA01T00340Z [VDC73838.1]; BRAA03T14721Z [VDC83503.1]; BRAA05T22374Z [VDC72660.1]; BRAA06T27763Z [VDC69223.1]; BRAA02T05959Z [VDC86722.1]; BRAA03T13729Z [VDC82511.1]; BRAA03T15400Z [VDC84182.1]; BRAA04T18034Z [VDD14586.1]; BRAA07T30104Z [VDC99597.1]; BRAA08T32628Z [VDD03151.1]; BRAA10T44008Z [VDD18672.1]; BRAA07T28231Z [VDC95870.1]; BRAA07T30639Z [VDD00664.1]; BRAA07T28965Z [VDC97322.1]; BRAA07T30194Z [VDC99777.1]; BRAA10T42956Z [VDD17243.1]; BRAA07T29838Z [VDC99065.1]; BRAA07T30075Z (fragment) [VDC99539.1]; BRAA02T09223Z [VDC93229.1]; BRAA04T16368Z [VDD11250.1]; BRAA07T28295Z [VDC95996.1]; BRAA07T30077Z (fragment) [VDC99543.1]; BRAA07T29608Z [VDC98600.1]
GH35+GH35 (2): BRAA07T30290Z (fragment) [VDC99971.1]; BRAA07T30074Z (fragment) [VDC99537.1]
GH36 (6): BRAA09T40490Z [VDC62879.1]; BRAA09T35807Z [VDC58196.1]; BRAA02T05563Z [VDC85934.1]; BRAA10T44044Z [VDD18744.1]; BRAA08T32093Z [VDD02616.1]; BRAA04T17001Z [VDD12515.1]
GH37 (2): BRAA03T14559Z [VDC83341.1]; BRAA01T01475Z [VDC74973.1]
GH38 (5): BRAA06T27098Z [VDC68558.1]; BRAA09T36657Z [VDC59046.1]; BRAA02T05252Z [VDC85342.1]; BRAA03T10011Z [VDC78793.1]; BRAA03T09963Z [VDC78745.1]
GH43 (3): BRAA06T26219Z [VDC67679.1]; BRAA09T39772Z [VDC62161.1]; BRAA01T02353Z [VDC75851.1]
GH47 (8): BRAA09T39173Z [VDC61562.1]; BRAA09T39355Z [VDC61744.1]; BRAA06T23446Z [VDC64906.1]; BRAA03T13361Z [VDC82143.1]; BRAA05T21645Z [VDC71931.1]; BRAA02T07828Z [VDC90452.1]; BRAA08T34431Z [VDD06203.1]; BRAA08T32304Z [VDD02827.1]
GH51 (7): BRAA09T38875Z (fragment) [VDC61264.1]; BRAA09T37150Z [VDC59539.1]; BRAA01T04225Z [VDC77723.1]; BRAA03T12835Z [VDC81617.1]; BRAA10T45157Z (fragment) [VDD20985.1]; BRAA10T45177Z (fragment) [VDD21025.1]; BRAA07T28206Z (fragment) [VDC95822.1]
GH63 (2): BRAA10T42875Z (fragment) [VDD17162.1]; BRAA07T30877Z [VDD01141.1]
GH77 (1): BRAA09T36539Z [VDC58928.1]
GH79 (3): BRAA03T13808Z [VDC82590.1]; BRAA08T32991Z [VDD03514.1]; BRAA10T44916Z [VDD20498.1]
GH81 (3): BRAA06T24562Z [VDC66022.1]; BRAA02T05299Z [VDC85422.1]; BRAA10T44384Z [VDD19428.1]
GH85 (5): BRAA01T04205Z (fragment) [VDC77703.1]; BRAA03T09594Z [VDC78376.1]; BRAA01T04203Z (fragment) [VDC77701.1]; BRAA01T04204Z (fragment) [VDC77702.1]; BRAA01T04202Z (fragment) [VDC77700.1]
GH89 (1): BRAA02T05183Z (fragment) [VDC85217.1]
GH95 (1): BRAA01T00406Z [VDC73904.1]
GH100 (12): BRAA09T39694Z [VDC62083.1]; BRAA03T12059Z [VDC80841.1]; BRAA05T21235Z [VDC71521.1]; BRAA05T22873Z [VDC73159.1]; BRAA02T05662Z (fragment) [VDC86126.1]; BRAA03T15684Z [VDC84466.1]; BRAA01T04472Z [VDC77970.1]; BRAA01T00351Z [VDC73849.1]; BRAA08T33618Z [VDD04569.1]; BRAA08T32830Z [VDD03353.1]; BRAA10T43912Z [VDD18483.1]; BRAA07T31382Z [VDD01905.1]
GH116 (5): BRAA09T38809Z [VDC61198.1]; BRAA01T03275Z [VDC76773.1]; BRAA03T11967Z [VDC80749.1]; BRAA02T07680Z [VDC90156.1]; BRAA07T28672Z [VDC96735.1]
GH123 (1): BRAA08T32625Z [VDD03148.1]
GH146 (2): BRAA02T05140Z [VDC85132.1]; BRAA03T09911Z [VDC78693.1]
GH152 (36): BRAA09T41320Z [VDC63709.1]; BRAA06T24658Z [VDC66118.1]; BRAA06T24660Z [VDC66120.1]; BRAA06T26465Z [VDC67925.1]; BRAA03T14198Z (fragment) [VDC82980.1]; BRAA03T14569Z [VDC83351.1]; BRAA01T00967Z (fragment) [VDC74465.1]; BRAA01T01490Z [VDC74988.1]; BRAA02T07057Z [VDC88909.1]; BRAA02T07003Z [VDC88803.1]; BRAA01T00011Z [VDC73509.1]; BRAA02T07175Z [VDC89145.1]; BRAA02T07613Z [VDC90022.1]; BRAA01T00257Z [VDC73755.1]; BRAA01T01384Z [VDC74882.1]; BRAA07T31610Z [VDD02133.1]; BRAA07T28091Z (fragment) [VDC95594.1]; BRAA04T18747Z [VDD16024.1]; BRAA04T16947Z [VDD12404.1]; BRAA08T34107Z [VDD05540.1]; BRAA07T28104Z [VDC95620.1]; BRAA10T44405Z [VDD19469.1]; BRAA07T31824Z (fragment) [VDD02347.1]; BRAA07T31611Z [VDD02134.1]; BRAA07T31666Z [VDD02189.1]; BRAA04T17752Z [VDD14021.1]; BRAA08T34922Z [VDD07177.1]; BRAA02T08982Z (fragment) [VDC92748.1]; BRAA07T30427Z [VDD00245.1]; BRAA07T29634Z [VDC98652.1]; BRAA08T34364Z [VDD06069.1]; BRAA07T31498Z [VDD02021.1]; BRAA10T45375Z [VDD21422.1]; BRAA07T30549Z (fragment) [VDD00491.1]; BRAA08T34921Z (fragment) [VDD07176.1]; BRAA07T28103Z (fragment) [VDC95618.1]
GH152+GH152 (2): BRAA06T24555Z [VDC66015.1]; BRAA07T31609Z (fragment) [VDD02132.1]
GH188 (1): BRAA03T14129Z [VDC82911.1]
GHnc (1): BRAA03T12356Z [VDC81138.1]
GHnc+CBM43 (1): BRAA02T09341Z (fragment) [VDC93462.1]
GT1 (155): unnamed protein product [CAX02390.1]; UDP-glucosyl transferase, partial (fragment) [AFN89701.1]; UDP-glucose:sinapate glucosyltransferase, partial (Sgt2) (fragment) [ALB72923.1]; UDP-glucose:sinapate glucosyltransferase, partial (Sgt1) (fragment) [ALB72922.1]; BRAA09T39719Z [VDC62108.1]; BRAA06T25298Z [VDC66758.1]; BRAA09T36631Z [VDC59020.1]; BRAA06T26244Z [VDC67704.1]; BRAA09T40984Z (fragment) [VDC63373.1]; BRAA06T25161Z [VDC66621.1]; BRAA09T40078Z [VDC62467.1]; BRAA06T25159Z [VDC66619.1]; BRAA09T41297Z (fragment) [VDC63686.1]; BRAA06T23585Z [VDC65045.1]; BRAA09T35749Z [VDC58138.1]; BRAA09T40076Z [VDC62465.1]; BRAA09T36560Z [VDC58949.1]; BRAA09T41091Z [VDC63480.1]; BRAA09T41994Z [VDC64383.1]; BRAA09T40321Z [VDC62710.1]; BRAA06T23466Z [VDC64926.1]; BRAA09T39718Z [VDC62107.1]; BRAA09T38404Z [VDC60793.1]; BRAA09T40079Z [VDC62468.1]; BRAA09T40983Z (fragment) [VDC63372.1]; BRAA09T41092Z [VDC63481.1]; BRAA06T25160Z [VDC66620.1]; BRAA09T39573Z [VDC61962.1]; BRAA09T39720Z (fragment) [VDC62109.1]; BRAA03T11660Z [VDC80442.1]; BRAA03T10778Z (fragment) [VDC79560.1]; BRAA05T23163Z (fragment) [VDC73449.1]; BRAA03T13998Z [VDC82780.1]; BRAA01T02117Z (fragment) [VDC75615.1]; BRAA02T06126Z (fragment) [VDC87054.1]; BRAA02T05356Z [VDC85529.1]; BRAA05T20311Z [VDC70597.1]; BRAA01T03454Z [VDC76952.1]; BRAA03T10785Z [VDC79567.1]; BRAA05T19852Z [VDC70138.1]; BRAA05T21575Z (fragment) [VDC71861.1]; BRAA01T02141Z [VDC75639.1]; BRAA01T03413Z [VDC76911.1]; BRAA02T07419Z [VDC89634.1]; BRAA03T13739Z [VDC82521.1]; BRAA03T10779Z (fragment) [VDC79561.1]; BRAA03T13895Z [VDC82677.1]; BRAA05T23165Z [VDC73451.1]; BRAA01T02105Z [VDC75603.1]; BRAA05T21579Z [VDC71865.1]; BRAA05T21601Z [VDC71887.1]; BRAA01T02120Z [VDC75618.1]; BRAA03T09608Z [VDC78390.1]; BRAA02T06127Z [VDC87056.1]; BRAA01T03439Z (fragment) [VDC76937.1]; BRAA03T14197Z [VDC82979.1]; BRAA03T15644Z [VDC84426.1]; BRAA05T22125Z [VDC72411.1]; BRAA01T04403Z [VDC77901.1]; BRAA03T13896Z [VDC82678.1]; BRAA05T20481Z [VDC70767.1]; BRAA03T10008Z [VDC78790.1]; BRAA03T11829Z [VDC80611.1]; BRAA01T02531Z [VDC76029.1]; BRAA01T03084Z (fragment) [VDC76582.1]; BRAA01T00420Z [VDC73918.1]; BRAA03T11661Z [VDC80443.1]; BRAA02T05785Z [VDC86376.1]; BRAA03T14009Z [VDC82791.1]; BRAA03T13400Z [VDC82182.1]; BRAA03T13677Z [VDC82459.1]; BRAA05T21577Z [VDC71863.1]; BRAA03T12681Z [VDC81463.1]; BRAA02T07213Z [VDC89223.1]; BRAA01T02121Z [VDC75619.1]; BRAA05T22843Z (fragment) [VDC73129.1]; BRAA03T10971Z [VDC79753.1]; BRAA05T19866Z (fragment) [VDC70152.1]; BRAA05T21581Z [VDC71867.1]; BRAA01T00965Z [VDC74463.1]; BRAA01T00421Z [VDC73919.1]; BRAA03T13402Z [VDC82184.1]; BRAA01T00202Z [VDC73700.1]; BRAA05T21574Z (fragment) [VDC71860.1]; BRAA01T00419Z [VDC73917.1]; BRAA01T02114Z (fragment) [VDC75612.1]; BRAA05T20480Z [VDC70766.1]; BRAA05T21338Z [VDC71624.1]; BRAA03T10776Z [VDC79558.1]; BRAA03T13401Z [VDC82183.1]; BRAA01T03442Z [VDC76940.1]; BRAA03T11052Z [VDC79834.1]; BRAA01T01985Z [VDC75483.1]; BRAA01T02115Z [VDC75613.1]; BRAA03T14012Z [VDC82794.1]; BRAA03T10777Z [VDC79559.1]; BRAA01T02532Z [VDC76030.1]; BRAA05T21526Z [VDC71812.1]; BRAA05T19389Z [VDC69675.1]; BRAA03T12358Z [VDC81140.1]; BRAA03T11905Z [VDC80687.1]; BRAA01T02302Z (fragment) [VDC75800.1]; BRAA01T02296Z [VDC75794.1]; BRAA02T08371Z (fragment) [VDC91536.1]; BRAA05T19390Z [VDC69676.1]; BRAA05T19853Z [VDC70139.1]; BRAA03T10475Z [VDC79257.1]; BRAA05T20447Z [VDC70733.1]; BRAA05T22592Z [VDC72878.1]; BRAA05T21582Z [VDC71868.1]; BRAA03T11659Z [VDC80441.1]; BRAA02T07423Z [VDC89642.1]; BRAA10T45091Z [VDD20853.1]; BRAA08T33669Z [VDD04672.1]; BRAA04T17962Z [VDD14442.1]; BRAA08T33031Z [VDD03554.1]; BRAA08T32379Z [VDD02902.1]; BRAA07T28318Z [VDC96042.1]; BRAA10T42844Z [VDD17131.1]; BRAA10T43757Z (fragment) [VDD18176.1]; BRAA10T42711Z [VDD16998.1]; BRAA07T29198Z [VDC97783.1]; BRAA08T35538Z [VDD08411.1]; BRAA07T29453Z [VDC98294.1]; BRAA08T33668Z [VDD04670.1]; BRAA08T34784Z [VDD06901.1]; BRAA07T28214Z [VDC95837.1]; BRASC36T46022Z [VDD23272.1]; BRAA10T44451Z [VDD19561.1]; BRAA10T43226Z [VDD17513.1]; BRAA08T35312Z [VDD07957.1]; BRAA04T17958Z [VDD14434.1]; BRAA07T29199Z [VDC97785.1]; BRAA10T45086Z [VDD20843.1]; BRAA10T45089Z [VDD20849.1]; BRAA10T44589Z [VDD19843.1]; BRAA07T28005Z [VDC95425.1]; BRAA08T33171Z [VDD03694.1]; BRAA04T17697Z [VDD13910.1]; BRAA10T42334Z [VDD16621.1]; BRAA02T08979Z [VDC92742.1]; BRAA04T18295Z (fragment) [VDD15111.1]; BRAA08T32323Z (fragment) [VDD02846.1]; BRAA08T33170Z [VDD03693.1]; BRAA10T42695Z [VDD16982.1]; BRAA10T42843Z [VDD17130.1]; BRAA10T45090Z [VDD20851.1]; BRAA04T16328Z [VDD11170.1]; BRAA04T17389Z [VDD13296.1]; BRAA07T29935Z [VDC99260.1]
GT1 (155): BRAA08T34831Z [VDD06997.1]; BRAA07T30601Z [VDD00592.1]; BRAA10T45088Z [VDD20847.1]; BRAA08T33670Z [VDD04674.1]; BRAA04T18113Z (fragment) [VDD14741.1]
GT1+GT1 (1): BRAA04T18296Z (fragment) [VDD15113.1]
GT2 (61): unnamed protein product [CAW96311.1]; unnamed protein product [CAW96310.1]; BRAA09T36533Z [VDC58922.1]; BRAA06T24763Z (fragment) [VDC66223.1]; BRAA09T41012Z [VDC63401.1]; BRAA09T35997Z [VDC58386.1]; BRAA06T26984Z [VDC68444.1]; BRAA09T40350Z [VDC62739.1]; BRAA06T26091Z [VDC67551.1]; BRAA09T39612Z [VDC62001.1]; BRAA02T05381Z [VDC85578.1]; BRAA01T04597Z [VDC78095.1]; BRAA03T14555Z [VDC83337.1]; BRAA01T01469Z [VDC74967.1]; BRAA03T09774Z [VDC78556.1]; BRAA03T10396Z [VDC79178.1]; BRAA03T10089Z [VDC78871.1]; BRAA02T05350Z [VDC85520.1]; BRAA05T19647Z [VDC69933.1]; BRAA05T21396Z [VDC71682.1]; BRAA03T14095Z [VDC82877.1]; BRAA06T27781Z [VDC69241.1]; BRAA01T02944Z (fragment) [VDC76442.1]; BRAA03T11216Z [VDC79998.1]; BRAA03T09584Z [VDC78366.1]; BRAA05T20189Z [VDC70475.1]; BRAA01T00624Z [VDC74122.1]; BRAA01T00041Z [VDC73539.1]; BRAA03T12698Z [VDC81480.1]; BRAA03T15181Z [VDC83963.1]; BRAA03T11449Z [VDC80231.1]; BRAA01T01470Z [VDC74968.1]; BRAA03T12005Z [VDC80787.1]; BRAA03T14235Z [VDC83017.1]; BRAA06T27621Z [VDC69081.1]; BRAA05T20626Z [VDC70912.1]; BRAA02T04836Z [VDC84674.1]; BRAA03T15127Z [VDC83909.1]; BRAA05T22628Z [VDC72914.1]; BRAA03T09515Z [VDC78297.1]; BRAA01T00562Z [VDC74060.1]; BRAA02T07167Z (fragment) [VDC89129.1]; BRAA02T05682Z [VDC86166.1]; BRAA01T00006Z [VDC73504.1]; BRAA02T07856Z (fragment) [VDC90507.1]; BRAA04T16566Z (fragment) [VDD11643.1]; BRAA08T32724Z [VDD03247.1]; BRAA10T42418Z [VDD16705.1]; BRAA07T29300Z [VDC97989.1]; BRAA07T29117Z [VDC97621.1]; BRAA04T18046Z [VDD14612.1]; BRAA10T44355Z [VDD19369.1]; BRAA02T09270Z [VDC93322.1]; BRAA10T45275Z [VDD21219.1]; BRASC90T46698Z [VDD25322.1]; BRAA04T18210Z [VDD14933.1]; BRAA10T44292Z [VDD19243.1]; BRAA08T34321Z (fragment) [VDD05982.1]; BRAA10T43902Z [VDD18465.1]; BRAA08T32083Z [VDD02606.1]; BRAA04T18011Z [VDD14539.1]
GT4 (30): BRAA09T35718Z [VDC58107.1]; BRAA09T35828Z [VDC58217.1]; BRAA06T26767Z [VDC68227.1]; BRAA06T24693Z [VDC66153.1]; BRAA06T26525Z [VDC67985.1]; BRAA05T19588Z [VDC69874.1]; BRAA02T07239Z (fragment) [VDC89276.1]; BRAA01T01086Z [VDC74584.1]; BRAA02T07675Z [VDC90146.1]; BRAA02T05565Z [VDC85938.1]; BRAA03T09430Z [VDC78212.1]; BRAA05T20798Z [VDC71084.1]; BRAA03T10339Z [VDC79121.1]; BRAA03T09827Z [VDC78609.1]; BRAA01T04232Z [VDC77730.1]; BRAA02T04718Z (fragment) [VDC84556.1]; BRAA02T05809Z [VDC86424.1]; BRAA05T20534Z [VDC70820.1]; BRAA05T22563Z [VDC72849.1]; BRAA05T22173Z [VDC72459.1]; BRAA10T45397Z (fragment) [VDD21466.1]; BRAA10T44041Z [VDD18738.1]; BRAA10T45351Z [VDD21374.1]; BRAA10T42611Z [VDD16898.1]; BRAA07T30634Z (fragment) [VDD00654.1]; BRAA07T31908Z [VDD02431.1]; BRAA04T18511Z (fragment) [VDD15555.1]; BRAA07T30620Z [VDD00626.1]; BRAA10T44001Z [VDD18659.1]; BRAA07T31483Z [VDD02006.1]

The entry described above is Brassica rapa (part 1 of 2).